A KEGG organism pathway
Organism: Paenibacillus algicola (Prokaryotes > Bacteria > Bacilli > Paenibacillus)
Derived from the reference map by orthology, which does not show that the pathway is active here.

[Reactions]
- Propanoyl-CoA <=> Propionyladenylate. Propionyladenylate + CoA <=> AMP + Propanoyl-CoA (R00926, EC 6.2.1.1). Catalysed by acetyl-CoA synthetase: E6C60_1618.
- Propionyladenylate <=> Propanoate. ATP + Propanoate <=> Diphosphate + Propionyladenylate (R01354, EC 6.2.1.1). Catalysed by acetyl-CoA synthetase: E6C60_1618.
- Propanoyl phosphate <=> Propanoyl-CoA. Propanoyl-CoA + Orthophosphate <=> Propanoyl phosphate + CoA (R00921, EC 2.3.1.8). Catalysed by putative phosphotransacetylase: E6C60_2420.
- Thiamin diphosphate + 2-Oxobutanoate => 2-(alpha-Hydroxypropyl)thiamine diphosphate. 2-Oxobutanoate + Thiamin diphosphate <=> 2-(alpha-Hydroxypropyl)thiamine diphosphate + CO2 (R10996, EC 1.2.4.4). Catalysed by 2-oxoisovalerate dehydrogenase E1 component subunit alpha: E6C60_1771; 2-oxoisovalerate dehydrogenase E1 component subunit beta: E6C60_1772.
- 2-(alpha-Hydroxypropyl)thiamine diphosphate + Enzyme N6-(lipoyl)lysine <=> Enzyme N6-(S-propyldihydrolipoyl)lysine + Thiamin diphosphate (R10997, EC 1.2.4.4). Catalysed by 2-oxoisovalerate dehydrogenase E1 component subunit alpha: E6C60_1771; 2-oxoisovalerate dehydrogenase E1 component subunit beta: E6C60_1772.
- Enzyme N6-(S-propyldihydrolipoyl)lysine => Enzyme N6-(dihydrolipoyl)lysine + Propanoyl-CoA. Propanoyl-CoA + Enzyme N6-(dihydrolipoyl)lysine <=> CoA + Enzyme N6-(S-propyldihydrolipoyl)lysine (R10998, EC 2.3.1.168). Catalysed by 2-oxoisovalerate dehydrogenase E2 component (dihydrolipoyl transacylase): E6C60_1773.
- Enzyme N6-(dihydrolipoyl)lysine => Enzyme N6-(lipoyl)lysine. Enzyme N6-(dihydrolipoyl)lysine + NAD+ <=> Enzyme N6-(lipoyl)lysine + NADH + H+ (R07618, EC 1.8.1.4). Catalysed by dihydrolipoyl dehydrogenase: E6C60_1770, E6C60_2074.
- Propanoate <=> Propanoyl phosphate. ATP + Propanoate <=> ADP + Propanoyl phosphate (R01353, EC 2.7.2.1). Catalysed by acetate kinase: E6C60_1895.
- Propenoyl-CoA => Propanoyl-CoA. Propanoyl-CoA + NADP+ <=> Propenoyl-CoA + NADPH + H+ (R00919, EC 1.3.1.-). Catalysed by acrylyl-CoA reductase (NADPH): E6C60_2413.
- beta-Alanine <=> 3-Oxopropanoate. beta-Alanine + 2-Oxoglutarate <=> 3-Oxopropanoate + L-Glutamate (R00908, EC 2.6.1.19). Catalysed by 4-aminobutyrate aminotransferase / (S)-3-amino-2-methylpropionate transaminase / 5-aminovalerate transaminase: E6C60_0389.
- Acetyl-CoA => Malonyl-CoA. ATP + Acetyl-CoA + HCO3- <=> ADP + Orthophosphate + Malonyl-CoA (R00742, EC 6.4.1.2). Catalysed by acetyl-CoA carboxylase, biotin carboxylase subunit: E6C60_1751; acetyl-CoA carboxylase carboxyl transferase subunit alpha: E6C60_2862; acetyl-CoA carboxylase carboxyl transferase subunit beta: E6C60_2863; acetyl-CoA carboxylase biotin carboxyl carrier protein: E6C60_1750.
- Succinate <=> Succinyl-CoA. ATP + Succinate + CoA <=> ADP + Orthophosphate + Succinyl-CoA (R00405, EC 6.2.1.5). Catalysed by succinyl-CoA synthetase alpha subunit: E6C60_2522; succinyl-CoA synthetase beta subunit: E6C60_2523.
- 2-Hydroxybutanoic acid <=> 2-Oxobutanoate. 2-Hydroxybutanoic acid + NAD+ <=> 2-Oxobutanoate + NADH + H+ (R01000, EC 1.1.1.27). Catalysed by L-lactate dehydrogenase: E6C60_2114.
- Glycerone phosphate => Methylglyoxal. Glycerone phosphate <=> Methylglyoxal + Orthophosphate (R01016, EC 4.2.3.3). Catalysed by methylglyoxal synthase: E6C60_1879.
- (S)-Lactaldehyde <=> Methylglyoxal. (S)-Lactaldehyde + NADP+ <=> Methylglyoxal + NADPH + H+ (R02260, EC 1.1.1.283). Catalysed by methylglyoxal/glyoxal reductase: E6C60_0429.

This pathway is Propanoate metabolism - Paenibacillus algicola.
KEGG pathway palo00640
Class: Metabolism > Carbohydrate metabolism
